Clusters of the STRING functional association network
Organism: Chloroflexus aurantiacus J-10-fl
Each line gives the genes, then the name.

Caur_3519, Caur_3521, Caur_3522, Caur_3523, Caur_3524 -> Mixed, incl. PepSY domain, and Ferric reductase like transmembrane component
Caur_0198, Caur_0199, Caur_0247, Caur_0497, Caur_0498, Caur_2723 -> Mixed, incl. Pyrimidine dimer repair, and PucR C-terminal helix-turn-helix domain
Caur_0720, Caur_0846, Caur_0981, Caur_1238, Caur_2484, Caur_2485, Caur_2870, Caur_2871, Caur_2912, Caur_2913, Caur_3004, Caur_3005, Caur_3006, Caur_3388, Caur_3537, Caur_3817 -> Mixed, incl. Protein import, and Membrane assembly
Caur_0720, Caur_0846, Caur_0981, Caur_1238, Caur_2484, Caur_2485, Caur_2912, Caur_2913, Caur_3388, Caur_3537, Caur_3817 -> Mixed, incl. Protein import, and Membrane assembly
Caur_0720, Caur_0981, Caur_1238, Caur_3537, Caur_3817 -> Membrane assembly, and Bacteroidetes-Associated Carbohydrate-binding Often N-terminal
Caur_0618, Caur_0937, Caur_0938, Caur_0939, Caur_0940, Caur_0941, Caur_0942, Caur_0943, Caur_1118, Caur_2077, Caur_2078, Caur_2693, Caur_2695, Caur_2696, Caur_2697, Caur_2698 -> Mixed, incl. Cytochrome complex assembly, and Beta-propeller repeat
Caur_0618, Caur_0937, Caur_0938, Caur_0939, Caur_0940, Caur_0941, Caur_0942, Caur_0943, Caur_1118, Caur_2077, Caur_2078 -> Cytochrome complex assembly, and Beta-propeller repeat
Caur_0937, Caur_0938, Caur_0939, Caur_0941, Caur_0942, Caur_0943 -> Cytochrome complex assembly
Caur_2693, Caur_2695, Caur_2696, Caur_2697, Caur_2698 -> Mixed, incl. YGGT family, and HNH nuclease
Caur_0478, Caur_0479, Caur_0480, Caur_0969, Caur_0970, Caur_2041, Caur_2610, Caur_2680, Caur_2738, Caur_2739, Caur_3109, Caur_3110, Caur_3111, Caur_3186, Caur_3187, Caur_3188, Caur_3189, Caur_3190, Caur_3191, Caur_3328, Caur_3329, Caur_3333, Caur_3409, Caur_3410, Caur_3411, Caur_3412, Caur_3413 -> Mixed, incl. Von Willebrand factor (vWF) type A domain, and Class I glutamine amidotransferase-like
Caur_0478, Caur_0479, Caur_0480, Caur_0969, Caur_0970, Caur_2041, Caur_2610, Caur_2680, Caur_2738, Caur_2739, Caur_3109, Caur_3110, Caur_3111, Caur_3189, Caur_3190, Caur_3191, Caur_3409, Caur_3410, Caur_3411, Caur_3412, Caur_3413 -> Mixed, incl. Von Willebrand factor (vWF) type A domain, and Class I glutamine amidotransferase-like
Caur_0478, Caur_0479, Caur_0480, Caur_0969, Caur_0970, Caur_2041, Caur_2610, Caur_3189, Caur_3190, Caur_3191, Caur_3409, Caur_3410, Caur_3411, Caur_3412, Caur_3413 -> Mixed, incl. Von Willebrand factor (vWF) type A domain, and AAA domain (dynein-related subfamily)
Caur_0478, Caur_0479, Caur_0480, Caur_3189, Caur_3190, Caur_3191 -> Mixed, incl. Aerotolerance regulator N-terminal, and Putative glutamine amidotransferase
rnpA, Caur_0121, Caur_0122, Caur_0398, Caur_2054 -> Protein carrier chaperone, and R3H domain
Caur_3409, Caur_3410, Caur_3411, Caur_3412, Caur_3413 -> Mixed, incl. Aerotolerance regulator N-terminal, and AAA domain (dynein-related subfamily)
coaA, Caur_3511, Caur_3640, Caur_3642, Caur_3643, Caur_3645, Caur_3646, Caur_3647, Caur_3648, Caur_3649, Caur_3650, Caur_3651, Caur_3652 -> Mixed, incl. Coenzyme A biosynthetic process, and Cyanoamino acid metabolism
Caur_3511, Caur_3645, Caur_3646, Caur_3647, Caur_3648, Caur_3649 -> Mixed, incl. Cyanoamino acid metabolism, and Lysylphosphatidylglycerol synthase TM region
Caur_0097, Caur_0098, Caur_1463, Caur_1464, Caur_1465 -> Mixed, incl. Bacterial transcriptional activator domain, and Hexapeptide repeat of succinyl-transferase
Caur_1761, Caur_1762, Caur_1763, Caur_1764, Caur_1765, Caur_1766 -> Mixed, incl. Phosphatase RsbX, and LytR/CpsA/Psr regulator, C-terminal domain
Caur_0144, Caur_0650, Caur_1101, Caur_1288, Caur_1420, Caur_1421, Caur_1422, Caur_1423, Caur_1424, Caur_1427, Caur_1543, Caur_1544, Caur_1545, Caur_1546, Caur_1547, Caur_1884, Caur_1885, Caur_1886, Caur_1906, xerC, Caur_2604, Caur_2732, Caur_2971, Caur_3244, Caur_3515, Caur_3804 -> Mixed, incl. Peptidase M23, and Pfam phage integrase family
Caur_0144, Caur_0650, Caur_1101, Caur_1288, Caur_1420, Caur_1421, Caur_1422, Caur_1423, Caur_1424, Caur_1427, Caur_1884, Caur_1885, Caur_1886, Caur_1906, xerC, Caur_2604, Caur_2732, Caur_2971, Caur_3244, Caur_3515, Caur_3804 -> Mixed, incl. Peptidase M23, and Pfam phage integrase family
Caur_1288, Caur_1420, Caur_1421, Caur_1422, Caur_1423, Caur_1424, Caur_1427, Caur_1906, xerC, Caur_2732, Caur_3515, Caur_3804 -> Mixed, incl. Pfam phage integrase family, and ParB/Sulfiredoxin
Caur_1288, Caur_1906, xerC, Caur_2732, Caur_3515, Caur_3804 -> Pfam phage integrase family, and ParB/Sulfiredoxin
Caur_1420, Caur_1421, Caur_1422, Caur_1423, Caur_1424 -> Mixed, incl. ParB/Sulfiredoxin, and PPi-dependent kinase
Caur_0144, Caur_1101, Caur_1886, Caur_2604, Caur_3244 -> Peptidase M23
Caur_1543, Caur_1544, Caur_1545, Caur_1546, Caur_1547 -> Mixed, incl. FtsK domain, and ESAT-6-like superfamily
Caur_0104, Caur_0145, Caur_0146, Caur_0147, Caur_0271, Caur_0272, Caur_0436, Caur_0485, Caur_0487, Caur_0820, Caur_0821, Caur_0822, Caur_0823, Caur_0996, Caur_0997, Caur_0998, Caur_0999, Caur_1096, Caur_1098, Caur_1099, Caur_1100, Caur_1168, Caur_1169, Caur_1582, Caur_1588, Caur_1589, Caur_1603, Caur_1604, Caur_1708, Caur_1709, Caur_1710, Caur_1773, Caur_1774, Caur_2092, Caur_2093, Caur_2119, Caur_2468, Caur_2469, Caur_2470, macB, Caur_3031, Caur_3032, Caur_3033, Caur_3136, Caur_3372, Caur_3373, Caur_3398, Caur_3399, Caur_3400, Caur_3401, Caur_3402, Caur_3403, Caur_3404, Caur_3405, Caur_3406, Caur_3512, Caur_3611, Caur_3612, Caur_3826, Caur_3901 -> Mixed, incl. ABC transporter-like, ATP-binding domain, and HlyD family secretion protein
Caur_0104, Caur_0487, Caur_0820, Caur_0821, Caur_0822, Caur_0823, Caur_0996, Caur_0997, Caur_0998, Caur_0999, Caur_1168, Caur_1169, Caur_1582, Caur_1603, Caur_1604, Caur_2119, macB, Caur_3136, Caur_3372, Caur_3373, Caur_3398, Caur_3399, Caur_3400, Caur_3401, Caur_3402, Caur_3403, Caur_3404, Caur_3405, Caur_3406, Caur_3512, Caur_3901 -> Mixed, incl. HlyD family secretion protein, and MacB, ATP-binding domain
Caur_0487, Caur_0820, Caur_0821, Caur_0822, Caur_0823, Caur_0996, Caur_0997, Caur_0998, Caur_0999, Caur_1168, Caur_1169, Caur_2119, macB, Caur_3398, Caur_3399, Caur_3400, Caur_3401, Caur_3402, Caur_3403, Caur_3404, Caur_3405, Caur_3406 -> Mixed, incl. HlyD family secretion protein, and MacB, ATP-binding domain
Caur_0487, Caur_0823, Caur_0996, Caur_0997, Caur_0998, Caur_1168, Caur_1169, Caur_2119, macB, Caur_3402, Caur_3403 -> HlyD family secretion protein, and MacB, ATP-binding domain
Caur_0487, Caur_0823, Caur_0996, Caur_0997, Caur_0998, Caur_2119 -> MacB, ATP-binding domain, and FtsX-like permease family
Caur_0385, prfA, ychF, Caur_0901, obg, rsfS, prmC, pth, Caur_2072, rsmG, Caur_2533, mnmE, mnmG -> Mixed, incl. GTP binding domain, and RNA pseudouridylate synthase
Caur_3398, Caur_3399, Caur_3400, Caur_3401, Caur_3404, Caur_3405, Caur_3406 -> Mixed, incl. Domain of unknown function DUF4129, and DNA-binding HTH domain, TetR-type
Caur_0104, Caur_1582, Caur_3136, Caur_3372, Caur_3373, Caur_3512, Caur_3901 -> Tetracycline resistance protein TetA/multidrug resistance protein MdtG, and Drug resistance transporter EmrB-like
Caur_0901, obg, rsfS, Caur_2072, Caur_2533 -> RNA pseudouridylate synthase, and Negative regulation of translation
Caur_0145, Caur_0146, Caur_0147, Caur_0271, Caur_0272, Caur_0436, Caur_0485, Caur_1588, Caur_1589, Caur_1708, Caur_1709, Caur_1710, Caur_1773, Caur_1774, Caur_2092, Caur_2093, Caur_2468, Caur_2469, Caur_2470, Caur_3031, Caur_3032, Caur_3033, Caur_3611, Caur_3612, Caur_3826 -> Mixed, incl. ABC transporter transmembrane region, and ABC-2 family transporter protein
Caur_0436, Caur_0485, Caur_1588, Caur_1589, Caur_1708, Caur_1709, Caur_1710, Caur_1773, Caur_1774, Caur_3826 -> Mixed, incl. ABC transporter transmembrane region, and Stage II sporulation protein M
Caur_1588, Caur_1589, Caur_1773, Caur_1774, Caur_3826 -> ABC transporter transmembrane region, and Stage II sporulation protein M
Caur_0145, Caur_0146, Caur_0147, Caur_0271, Caur_0272, Caur_2468, Caur_2469, Caur_2470, Caur_3031, Caur_3032, Caur_3033 -> Mixed, incl. ABC-2 family transporter protein, and ABC-2 family transporter protein
Caur_0145, Caur_0146, Caur_0147, Caur_3031, Caur_3032, Caur_3033 -> ABC-2 family transporter protein, and Carbohydrate derivative transport
